Pathway: Carbon fixation in photosynthetic organisms - Borreliella lanei
KEGG pathway blan00710
Organism: Borreliella lanei (Prokaryotes > Bacteria > Spirochaetota > Borreliella)
The steps and any description are KEGG's general ones. This genome's genes are matched to them by orthology.
Class: Metabolism > Energy metabolism

## Reactions
  3-Phospho-D-glycerate => 3-Phospho-D-glyceroyl phosphate. ATP + 3-Phospho-D-glycerate <=> ADP + 3-Phospho-D-glyceroyl phosphate (R01512, EC 2.7.2.3). Catalysed by phosphoglycerate kinase: QIA23_00800.
  3-Phospho-D-glyceroyl phosphate => D-Glyceraldehyde 3-phosphate. D-Glyceraldehyde 3-phosphate + Orthophosphate + NAD+ <=> 3-Phospho-D-glyceroyl phosphate + NADH + H+ (R01061, EC 1.2.1.12). Catalysed by glyceraldehyde 3-phosphate dehydrogenase (phosphorylating): gap (QIA23_00805).
  D-Glyceraldehyde 3-phosphate <=> Glycerone phosphate (R01015, EC 5.3.1.1). Catalysed by triosephosphate isomerase (TIM): tpiA (QIA23_00795).
  D-Glyceraldehyde 3-phosphate + Glycerone phosphate => D-Fructose 1,6-bisphosphate. D-Fructose 1,6-bisphosphate <=> Glycerone phosphate + D-Glyceraldehyde 3-phosphate (R01068, EC 4.1.2.13). Catalysed by fructose-bisphosphate aldolase, class II: fbaA (QIA23_02730).
  D-Erythrose 4-phosphate + Glycerone phosphate => Sedoheptulose 1,7-bisphosphate. Sedoheptulose 1,7-bisphosphate <=> Glycerone phosphate + D-Erythrose 4-phosphate (R01829, EC 4.1.2.13). Catalysed by fructose-bisphosphate aldolase, class II: fbaA.
  D-Ribose 5-phosphate <=> D-Ribulose 5-phosphate (R01056, EC 5.3.1.6). Catalysed by ribose 5-phosphate isomerase A: rpiA (QIA23_03840).
